A KEGG organism pathway
Organism: Lactobacillus mulieris (Prokaryotes > Bacteria > Bacilli > Lactobacillus)
Genes are placed on KEGG's reference pathway by orthology. The organism may not use every step.
Only part of this genome's gene assignments is listed here.

## Genes
- rpoC (PUW59_08065): DNA-directed RNA polymerase subunit beta' [K03046; EC 2.7.7.6]
- rpoE (PUW59_08350): DNA-directed RNA polymerase subunit delta [K03048]
- rpoZ (PUW59_05930): DNA-directed RNA polymerase subunit omega [K03060; EC 2.7.7.6]

Name of this pathway: RNA polymerase - Lactobacillus mulieris
KEGG pathway lmul03020
Class: Genetic Information Processing > Transcription
